Organism: Macaca mulatta

Ligands in cell-cell communication lists:
1. [this receptor]: listed by ConnectomeDB2025; inferred from the human pair; PMID 27068704, 25171406

Receptor: PCDHB2